# Vitamin B6 metabolism - Halanaerobium hydrogeniformans
KEGG pathway has00750
Organism: Halanaerobium hydrogeniformans (Prokaryotes > Bacteria > Clostridia > Halanaerobium)
Derived from the reference map by orthology, which does not show that the pathway is active here.
Class: Metabolism > Metabolism of cofactors and vitamins

Reactions:
D-Ribose 5-phosphate + D-Glyceraldehyde 3-phosphate + L-Glutamine => Pyridoxal phosphate. D-Ribose 5-phosphate + D-Glyceraldehyde 3-phosphate + L-Glutamine <=> Pyridoxal phosphate + L-Glutamate + 3 H2O + Orthophosphate (R10089, EC 4.3.3.6). Catalysed by pyridoxal 5'-phosphate synthase pdxS subunit: Halsa_2305.
O-Phospho-4-hydroxy-L-threonine => 4-Hydroxy-L-threonine. O-Phospho-4-hydroxy-L-threonine + H2O <=> 4-Hydroxy-L-threonine + Orthophosphate (R05086, EC 4.2.3.1). Catalysed by threonine synthase: Halsa_1163, Halsa_2113.
